MapMan bin: Polyamine metabolism > spermidine biosynthesis > thermospermine synthase
Species: Acer truncatum
Database: MapMan bin assignment (PLAZA 5.0)
Identifier: 8.2.4
Parent bin: Polyamine metabolism > spermidine biosynthesis

Genes assigned to this bin (2):
- Atru.chr4.2497
- Atru.chr7.1861
